Organism: Arabis alpina
Source: PlantRegMap
Method: promoter motif matches that lie in conserved elements or pass the FunTFBS conservation filter

Targets with a functional binding site (FunTFBS) (99):
AALP_AA1G213700, AALP_AA4G199400, AALP_AA2G027600, AALP_AA8G131400, AALP_AA1G011200, AALP_AA1G131200, AALP_AA7G129100, AALP_AA7G244200, AALP_AA3G172000, AALP_AA5G116500, AALP_AA8G095100, AALP_AA5G101400, AALP_AA8G481100, AALP_AA1G039800, AALP_AA8G136400, AALP_AA8G013800, AALP_AA5G022200, AALP_AA3G214700, AALP_AA4G243300, AALP_AA3G132100, AALP_AA5G252300, AALP_AA1G119700, AALP_AA1G254800, AALP_AA8G349200, AALP_AA8G149100,
AALP_AA8G021100, AALP_AA7G083500, AALP_AA8G424500, AALP_AA5G131600, AALP_AA6G251100, AALP_AA8G129200, AALP_AA2G128400, AALP_AA4G193200, AALP_AA6G277400, AALP_AA3G172100, AALP_AA2G119900, AALP_AA8G012300, AALP_AA1G000500, AALP_AA2G197400, AALP_AA3G199600, AALP_AA2G215400, AALP_AA2G192600, AALP_AA3G178700, AALP_AA6G108400, AALP_AA6G297000, AALP_AA7G208900, AALP_AA8G496900, AALP_AA1G188800, AALP_AAs74635U001100, AALP_AA1G324700,
AALP_AA3G204800, AALP_AA7G146900, AALP_AA5G085800, AALP_AA1G179900, AALP_AA2G175900, AALP_AA1G184000, AALP_AA3G329300, AALP_AA1G066500, AALP_AA1G199700, AALP_AA1G268600, AALP_AA2G094700, AALP_AA8G300100, AALP_AA1G251500, AALP_AA8G070100, AALP_AA1G061200, AALP_AAs55729U000200, AALP_AA5G091400, AALP_AA7G076000, AALP_AA3G375000, AALP_AA8G165100, AALP_AA7G253400, AALP_AA4G191600, AALP_AA8G095200, AALP_AA1G250200, AALP_AA3G079100,
AALP_AA3G215400, AALP_AA1G177500, AALP_AA8G098400, AALP_AA6G335400, AALP_AA7G115900, AALP_AA3G219800, AALP_AA8G450300, AALP_AA7G253500, AALP_AAs45999U000900, AALP_AA4G027900, AALP_AA6G105800, AALP_AA8G434600, AALP_AA8G276900, AALP_AA4G085400, AALP_AA6G057300, AALP_AA3G092200, AALP_AA4G243600, AALP_AA5G141300, AALP_AA5G259300, AALP_AA5G042500, AALP_AA7G127100, AALP_AA2G222900, AALP_AA4G179500, AALP_AA8G118800

Targets with a motif in a conserved element (181):
AALP_AA3G151600, AALP_AA8G352500, AALP_AA5G046500, AALP_AA6G062800, AALP_AA5G179000, AALP_AA8G263800, AALP_AA6G271300, AALP_AA2G123200, AALP_AA8G088200, AALP_AA3G162600, AALP_AA5G148000, AALP_AA6G259000, AALP_AA7G141300, AALP_AA7G104200, AALP_AA6G087600, AALP_AA6G359300, AALP_AA8G221700, AALP_AA1G176900, AALP_AA1G312000, AALP_AA6G152700, AALP_AA8G144400, AALP_AA4G032800, AALP_AA1G009000, AALP_AA6G330500, AALP_AA3G286200,
AALP_AA5G079000, AALP_AA3G160200, AALP_AA7G027300, AALP_AA5G255300, AALP_AA6G154700, AALP_AA8G422600, AALP_AA8G011500, AALP_AA3G162500, AALP_AA2G135600, AALP_AA8G500900, AALP_AA8G064600, AALP_AA5G292500, AALP_AA1G219500, AALP_AA8G444800, AALP_AA2G112300, AALP_AA7G218500, AALP_AA1G102500, AALP_AA5G222800, AALP_AA8G485000, AALP_AA8G288800, AALP_AA5G095400, AALP_AAs51720U000500, AALP_AA5G049400, AALP_AA6G205900, AALP_AA1G036800,
AALP_AA7G195800, AALP_AA4G064400, AALP_AA6G010600, AALP_AAs52369U000300, AALP_AA2G229400, AALP_AA8G295100, AALP_AA8G083200, AALP_AA4G064500, AALP_AA1G111200, AALP_AA3G144800, AALP_AA8G342100, AALP_AA1G308800, AALP_AA7G036400, AALP_AA1G303900, AALP_AA7G208700, AALP_AA2G043300, AALP_AA7G109300, AALP_AA7G172100, AALP_AA5G017900, AALP_AA8G351700, AALP_AA2G100200, AALP_AA4G051700, AALP_AA5G158700, AALP_AA6G283700, AALP_AA7G033700,
AALP_AA8G301800, AALP_AA8G261300, AALP_AA6G263000, AALP_AA8G493000, AALP_AA8G308100, AALP_AA3G341600, AALP_AA8G030300, AALP_AA3G128000, AALP_AA3G175600, AALP_AA7G116100, AALP_AA4G202200, AALP_AA5G088200, AALP_AA7G127200, AALP_AA8G068800, AALP_AA1G227400, AALP_AA8G288400, AALP_AA5G130500, AALP_AA1G326600, AALP_AA3G104000, AALP_AA3G137400, AALP_AA7G141200, AALP_AA5G066800, AALP_AA8G337200, AALP_AA8G154900, AALP_AA8G470200,
AALP_AA8G498500, AALP_AA6G097300, AALP_AA1G143000, AALP_AA2G218600, AALP_AA4G090100, AALP_AA4G256400, AALP_AA1G211700, AALP_AA3G167600, AALP_AA8G502700, AALP_AA7G275800, AALP_AA3G006400, AALP_AA5G246100, AALP_AA2G115700, AALP_AA8G334200, AALP_AA7G277100, AALP_AA3G368700, AALP_AA8G164400, AALP_AA3G351600, AALP_AA8G210700, AALP_AA3G007500, AALP_AA1G056200, AALP_AA5G170300, AALP_AA8G371200, AALP_AA2G135700, AALP_AA4G094200,
AALP_AA4G069500, AALP_AA3G277800, AALP_AA4G020100, AALP_AA1G131100, AALP_AA8G221800, AALP_AA5G078200, AALP_AA1G035100, AALP_AA8G429700, AALP_AA5G183300, AALP_AA5G042600, AALP_AA8G091900, AALP_AA2G116600, AALP_AA7G253200, AALP_AA5G170200, AALP_AA5G136200, AALP_AA4G149800, AALP_AA4G057300, AALP_AA3G305900, AALP_AA7G174400, AALP_AA1G151300, AALP_AA8G328300, AALP_AA4G189000, AALP_AA5G014700, AALP_AA3G104100, AALP_AA6G125500,
AALP_AA6G218100, AALP_AA1G029700, AALP_AA1G313800, AALP_AA2G245600, AALP_AA1G018900, AALP_AA8G261400, AALP_AA1G028500, AALP_AA5G040200, AALP_AA6G295000, AALP_AAs42393U000600, AALP_AA8G259500, AALP_AA5G243000, AALP_AA1G160900, AALP_AA1G200900, AALP_AA6G051300, AALP_AA8G337900, AALP_AA7G171000, AALP_AA2G219600, AALP_AA7G234100, AALP_AA6G328500, AALP_AA8G316900, AALP_AA1G014200, AALP_AA4G257700, AALP_AA5G198500, AALP_AA6G077400,
AALP_AA7G109900, AALP_AA7G261400, AALP_AA4G258600, AALP_AA5G291900, AALP_AA6G291600, AALP_AA3G352600

Regulon: AALP_AA2G089700 targets
